Protoheme biosynthesis in Domibacillus antri

Class: Porphyrin-containing compound metabolism. Proteins placed by automatic annotation (unreviewed entries).

Member: coproporphyrinogen III oxidase (coproporphyrin-forming) (EC 1.3.3.15). Genes: BTO30_02355 (A0A1Q8Q8Y7)
  coproporphyrinogen III + 3 O2 = coproporphyrin III + 3 H2O2 [RHEA:43436]
Member: coproporphyrin ferrochelatase (EC 4.99.1.9). Genes: cpfC (BTO30_02350, A0A1Q8Q8Y3)
  Fe-coproporphyrin III + 2 H(+) = coproporphyrin III + Fe(2+) [RHEA:49572]
